EMBL GEMs Propionibacterium cyclohexanicum DSM 16859: Membrane Lipid Metabolism
Organism: Propionibacterium cyclohexanicum DSM 16859
31 reactions and 6 genes.
The model file names no subsystems; reactions are grouped by the subsystem or pathway that their identifiers have in BiGG, VMH, KEGG or MetaCyc, so a group may be only a fragment of its pathway.

- 3-Oxododecanoyl-CoA + Coenzyme A → Acetyl-CoA + Decanoyl-CoA (n-C10:0CoA) in the cytosol. Acetyl-CoA C-acyltransferase (decanoyl-CoA) (r) (EC 2.3.1.9), encoded by WP_091969815.1.
- 2 Acetyl-CoA ⇌ Acetoacetyl-CoA + Coenzyme A in the cytosol. Acetyl-CoA C-acetyltransferase (EC 2.3.1.9), encoded by WP_091969815.1.
- Acetoacetyl-CoA + Coenzyme A → 2 Acetyl-CoA in the cytosol. 3-ketoacyl-CoA thiolase (EC 2.3.1.9), encoded by WP_091969815.1.
- Acetyl-CoA + Butanoyl-CoA ⇌ 3-Oxohexanoyl-CoA + Coenzyme A in the cytosol. Acetyl-CoA C-acyltransferase (butanoyl-CoA) (r) (EC 2.3.1.9), encoded by WP_091969815.1.
- 3-Oxohexanoyl-CoA + H+ + Nicotinamide adenine dinucleotide - reduced ⇌ (S)-3-Hydroxyhexanoyl-CoA + Nicotinamide adenine dinucleotide in the cytosol. 3-hydroxyacyl-CoA dehydrogenase (3-oxohexanoyl-CoA) (EC 1.1.1.35), no gene assigned.
- (S)-3-Hydroxyhexanoyl-CoA ⇌ H2O + Trans-Hex-2-enoyl-CoA in the cytosol. 3-hydroxyacyl-CoA dehydratase (3-hydroxyhexanoyl-CoA) (EC 4.2.1.74), encoded by WP_091967469.1.
- Flavin adenine dinucleotide oxidized + Hexanoyl-CoA (n-C6:0CoA) ⇌ Flavin adenine dinucleotide reduced + Trans-Hex-2-enoyl-CoA in the cytosol. Acyl-CoA dehydrogenase (hexanoyl-CoA) (EC 1.3.99.3), encoded by WP_091969794.1.
- Acetyl-CoA + Hexanoyl-CoA (n-C6:0CoA) ⇌ 3-Oxooctanoyl-CoA + Coenzyme A in the cytosol. Acetyl-CoA C-acyltransferase (hexanoyl-CoA) (r) (EC 2.3.1.9), encoded by WP_091969815.1.
- Acetyl-CoA + Octanoyl-CoA (n-C8:0CoA) ⇌ 3-Oxodecanoyl-CoA + Coenzyme A in the cytosol. Acetyl-CoA C-acyltransferase (octanoyl-CoA) (r) (EC 2.3.1.9), encoded by WP_091969815.1.
- Acetyl-CoA + Dodecanoyl-CoA (n-C12:0CoA) ⇌ 3-Oxotetradecanoyl-CoA + Coenzyme A in the cytosol. Acetyl-CoA C-acyltransferase (dodecanoyl-CoA) (r) (EC 2.3.1.9), encoded by WP_091969815.1.
- Acetyl-CoA + Tetradecanoyl-CoA (n-C14:0CoA) ⇌ 3-Oxohexadecanoyl-CoA + Coenzyme A in the cytosol. Acetyl-CoA C-acyltransferase (tetradecanoyl-CoA) (r) (EC 2.3.1.9), encoded by WP_091969815.1.
- 3-Oxooctadecanoyl-CoA + Coenzyme A ⇌ Acetyl-CoA + Palmitoyl-CoA (n-C16:0CoA) in the cytosol. Acetyl-CoA acyltransferase (hexadecanoyl-CoA), (r), encoded by WP_091969815.1.
- Acetyl-CoA + ATP + Bicarbonate → ADP + H+ + Malonyl-CoA + Phosphate in the cytosol. Acetyl-CoA carboxylase (EC 6.4.1.2), no gene assigned.
- Acyl carrier protein + Malonyl-CoA ⇌ Coenzyme A + Malonyl-[acyl-carrier protein] in the cytosol. Malonyl-CoA-ACP transacylase (EC 2.3.1.86), encoded by WP_091968384.1.
- Acetyl-ACP + H+ + Malonyl-[acyl-carrier protein] → Acyl carrier protein + Acetoacetyl-ACP + CO2 in the cytosol. Beta-ketoacyl-ACP synthase (EC 2.3.1.86), encoded by WP_091968378.1.
- Acyl carrier protein + Acetyl-CoA ⇌ Acetyl-ACP + Coenzyme A in the cytosol. Acetyl-CoA ACP transacylase (EC 2.3.1.86), encoded by WP_091968378.1.
- Acetyl-CoA + H+ + Malonyl-[acyl-carrier protein] → Acetoacetyl-ACP + CO2 + Coenzyme A in the cytosol. Beta-ketoacyl-ACP synthase (2) (EC 2.3.1.180), encoded by WP_091968378.1.
- Dodecanoyl-ACP (n-C12:0ACP) + 2 H+ + Malonyl-[acyl-carrier protein] + Nicotinamide adenine dinucleotide phosphate - reduced → (R)-3-Hydroxytetradecanoyl-[acyl-carrier protein] + Acyl carrier protein + CO2 + Nicotinamide adenine dinucleotide phosphate in the cytosol. 3-hydroxy-myristoyl-ACP synthesis, encoded by WP_091966637.1 and WP_091968378.1.
- H+ + Malonyl-[acyl-carrier protein] → Acetyl-ACP + CO2 in the cytosol. Malonyl-ACP decarboxylase (EC 4.1.1.87), encoded by WP_091968378.1.
- Flavin adenine dinucleotide oxidized + Palmitoyl-CoA (n-C16:0CoA) ⇌ Flavin adenine dinucleotide reduced + Trans-Hexadec-2-enoyl-CoA in the cytosol. Acyl-CoA dehydrogenase (hexadecanoyl-CoA) (EC 1.3.99.3), no gene assigned.
- Hexadecenoyl-CoA (n-C16:1CoA) ⇌ Trans-Hexadec-2-enoyl-CoA in the cytosol. 3-cis-2-trans-enoyl-CoA isomerase (EC 5.3.3.8), encoded by WP_091967469.1.
- (S)-3-Hydroxyhexadecanoyl-CoA ⇌ H2O + Trans-Hexadec-2-enoyl-CoA in the cytosol. 3-hydroxyacyl-CoA dehydratase (3-hydroxyhexadecanoyl-CoA) (EC 4.2.1.74), encoded by WP_091967469.1.
- Butanoyl-CoA + Flavin adenine dinucleotide oxidized ⇌ Crotonoyl-CoA + Flavin adenine dinucleotide reduced in the cytosol. Acyl-CoA dehydrogenase (butanoyl-CoA) (EC 1.3.99.3), encoded by WP_091969794.1.
- (S)-3-Hydroxybutanoyl-CoA ⇌ Crotonoyl-CoA + H2O in the cytosol. 3-hydroxyacyl-CoA dehydratase (3-hydroxybutanoyl-CoA) (EC 4.2.1.55), encoded by WP_091967469.1.
- Tetradecenoyl-CoA (n-C14:1CoA) ⇌ Trans-Tetradec-2-enoyl-CoA in the cytosol. 3-cis-2-trans-enoyl-CoA isomerase (EC 5.3.3.8), encoded by WP_091967469.1.
- (S)-3-Hydroxytetradecanoyl-CoA ⇌ H2O + Trans-Tetradec-2-enoyl-CoA in the cytosol. 3-hydroxyacyl-CoA dehydratase (3-hydroxytetradecanoyl-CoA) (EC 4.2.1.74), encoded by WP_091967469.1.
- Octadecenoyl-CoA (n-C18:1CoA) ⇌ Trans-Octadec-2-enoyl-CoA in the cytosol. 3-cis-2-trans-enoyl-CoA isomerase (EC 5.3.3.8), encoded by WP_091967469.1.
- (S)-3-Hydroxyoctadecanoyl-CoA ⇌ H2O + Trans-Octadec-2-enoyl-CoA in the cytosol. 3-hydroxyacyl-CoA dehydratase (3-hydroxyoctadecanoyl-CoA) (EC 4.2.1.134), encoded by WP_091967469.1.
- (S)-3-Hydroxydecanoyl-CoA ⇌ Trans-Dec-2-enoyl-CoA + H2O in the cytosol. 3-hydroxyacyl-CoA dehydratase (3-hydroxydecanoyl-CoA) (EC 4.2.1.74), encoded by WP_091967469.1.
- (S)-3-Hydroxyhexadecanoyl-CoA + Nicotinamide adenine dinucleotide → 3-Oxohexadecanoyl-CoA + H+ + Nicotinamide adenine dinucleotide - reduced in the cytosol. 3-hydroxyacyl-CoA dehydrogenase (3-oxohexadecanoyl-CoA) (EC 1.1.1.35), no gene assigned.
- 3-Oxooctadecanoyl-CoA + H+ + Nicotinamide adenine dinucleotide - reduced ⇌ (S)-3-Hydroxyoctadecanoyl-CoA + Nicotinamide adenine dinucleotide in the cytosol. 3-hydroxyacyl-CoA dehydrogenase (3-oxooctadecanoyl-CoA), peroxisomal (EC 1.1.1.35), no gene assigned.